Homologous recombination - Gemella haemolysans
KEGG pathway gha03440
Organism: Gemella haemolysans (Prokaryotes > Bacteria > Bacilli > Gemella)
The steps and any description are KEGG's general ones. This genome's genes are matched to them by orthology.
Only part of this genome's gene assignments is listed here.
Class: Genetic Information Processing > Replication and repair

[Genes]
- dnaC (NCTC10459_01550): Replicative DNA helicase [K02314; EC 5.6.2.3]
- dnaG (NCTC10459_00726): DNA primase [K02316; EC 2.7.7.101]
- polA (NCTC10459_01324): DNA polymerase I [K02335; EC 2.7.7.7]
- dnaE (NCTC10459_01651): DNA polymerase III subunit alpha [K02337; EC 2.7.7.7]
- dnaN (NCTC10459_00002): DNA polymerase III subunit beta [K02338; EC 2.7.7.7]
- NCTC10459_01103: DNA polymerase III subunit delta [K02340; EC 2.7.7.7]
- NCTC10459_00719: DNA polymerase III subunit delta' [K02341; EC 2.7.7.7]
- dnaX (NCTC10459_00931): DNA polymerase III subunit tau [K02343; EC 2.7.7.7]
- topB (NCTC10459_00814): DNA topoisomerase 3 [K03169; EC 5.6.2.1]
- dnaB (NCTC10459_00667): replication initiation and membrane attachment protein [K03346]
- sbcC (NCTC10459_01197): DNA repair protein SbcC/Rad50 [K03546]
- sbcD (NCTC10459_01198): DNA repair protein SbcD/Mre11 [K03547]
- ruvA (NCTC10459_00974): holliday junction DNA helicase RuvA [K03550]
- ruvB (NCTC10459_00973): Holliday junction ATP-dependent DNA helicase RuvB [K03551; EC 5.6.2.4]
- recA (NCTC10459_00894): recombination protein RecA [K03553]
- recX (NCTC10459_00494): regulatory protein [K03565]
- recD (NCTC10459_00850): Exodeoxyribonuclease V alpha chain [K03581; EC 3.1.11.5]
- recF (NCTC10459_01085): DNA replication and repair protein RecF [K03629]
- recN (NCTC10459_01074): DNA repair protein RecN (Recombination protein N) [K03631]
- recG (NCTC10459_01126): ATP-dependent DNA helicase recG [K03655; EC 5.6.2.4]
- NCTC10459_01289: Divergent AAA domain [K03655; EC 5.6.2.4]
- pcrA_2 (NCTC10459_00893): ATP-dependent DNA helicase pcrA [K03657; EC 5.6.2.4]
- recU (NCTC10459_01447): recombination protein U [K03700]
- polC (NCTC10459_01445): DNA polymerase III polC-type [K03763; EC 2.7.7.7]
- priA (NCTC10459_00863): Primosomal protein N' [K04066; EC 5.6.2.4]
- recR (NCTC10459_00929): recombination protein RecR [K06187]
- recJ (NCTC10459_00890): single-stranded-DNA-specific exonuclease [K07462; EC 3.1.-.-]
- dnaI (NCTC10459_00668): primosomal protein DnaI [K11144]
- addA (NCTC10459_00539): ATP-dependent helicase\/nuclease subunit A [K16898; EC 5.6.2.4, 3.1.-.-]
- addB (NCTC10459_01196): ATP-dependent helicase\/deoxyribonuclease subunit B [K16899; EC 5.6.2.4, 3.1.-.-]
